Reactions with no subsystem in Pelvetia canaliculata (part 14 of 16)
Subsystem of phaeogem Pelvetia canaliculata, a genome-scale metabolic model of Pelvetia canaliculata. It holds 1295 reactions and 4385 genes.

- an N-stearoyl-phosphatidylethanolamine + H2O => stearoyl ethanolamide + a phosphatidate + H+ in the cytosol. RXN-20515, encoded by (P_canaliculata_contig46943_17170_1 and P_canaliculata_contig4483_16792_1) or (P_canaliculata_contig4483_16792_1) or (P_canaliculata_contig1753_8875_1).
- an N-oleoyl-phosphatidylethanolamine + H2O => oleoyl ethanolamide + a phosphatidate + H+ in the cytosol. RXN-20517, encoded by (P_canaliculata_contig46943_17170_1 and P_canaliculata_contig4483_16792_1) or (P_canaliculata_contig4483_16792_1) or (P_canaliculata_contig1753_8875_1).
- an N-linoleoyl-phosphatidylethanolamine + H2O => linoleoyl ethanolamide + a phosphatidate + H+ in the cytosol. RXN-20518, encoded by (P_canaliculata_contig46943_17170_1 and P_canaliculata_contig4483_16792_1) or (P_canaliculata_contig4483_16792_1) or (P_canaliculata_contig1753_8875_1).
- an 1-acyl-2-arachidonoyl-sn-glycerol + CDP-choline => a 1-acyl-2-arachidonoyl-phosphatidylcholine + CMP + H+ in the cytosol. RXN-20533, encoded by (P_canaliculata_contig105_683_1) or (P_canaliculata_contig17999_9114_1) or (P_canaliculata_contig17999_9114_1 and P_canaliculata_contig105_683_1) or (P_canaliculata_contig237_11449_1).
- a 1-acyl-2-arachidonoyl-phosphatidylcholine + H2O => a 1-acyl-2-arachidonoyl-sn-glycerol 3-phosphate + choline + H+ in the cytosol. RXN-20531, encoded by (P_canaliculata_contig105_685_1 and P_canaliculata_contig139_5012_1) or (P_canaliculata_contig46943_17170_1 and P_canaliculata_contig4483_16792_1) or (P_canaliculata_contig4483_16792_1) or (P_canaliculata_contig1753_8875_1) or (P_canaliculata_contig31_13766_1).
- CTP + a 1-acyl-2-arachidonoyl-sn-glycerol 3-phosphate + H+ => a CDP-1-acyl-2-arachidonoyl-glycerol + diphosphate in the cytosol. RXN-20524, encoded by (P_canaliculata_contig1220_2903_1) or (P_canaliculata_contig17999_9114_1) or (P_canaliculata_contig1465_5891_1) or (P_canaliculata_contig17999_9114_1 and P_canaliculata_contig105_683_1) or (P_canaliculata_contig5226_18084_1) or (P_canaliculata_contig105_683_1).
- 1-stearoyl-2-arachidonoyl-sn-glycero-3-phospho-1D-myo-inositol 4,5-biphosphate + H2O => 1-stearoyl-2-arachidonoyl-sn-glycerol + H+ + D-myo-inositol (1,4,5)-trisphosphate in the cytosol. RXN-20538, encoded by (P_canaliculata_contig907_23013_1 and P_canaliculata_contig586_19002_1 and P_canaliculata_contig25664_12151_1) or (P_canaliculata_contig45186_16856_1) or (P_canaliculata_contig33436_14358_1 and P_canaliculata_contig16706_8197_1) or (P_canaliculata_contig16706_8197_1 and P_canaliculata_contig34469_14604_1 and P_canaliculata_contig33436_14358_1) or (P_canaliculata_contig25664_12151_1) or (P_canaliculata_contig16706_8197_1).
- a 2-lyso-(N-acyl)ethanolamine plasmalogen + H2O => an N-acylethanolamine + H+ + a 1-O-(alk-1-enyl)-sn-3-phosphoglycerol in the cytosol. RXN-20549, encoded by P_canaliculata_contig10587_788_1.
- an N-(acyl)ethanolamine plasmalogen + H2O => a 2-acyl-1-Z-alk-1-enyl-sn-glycerol 3-phosphoate + an N-acylethanolamine + H+ in the cytosol. RXN-20550, encoded by (P_canaliculata_contig46943_17170_1 and P_canaliculata_contig4483_16792_1) or (P_canaliculata_contig4483_16792_1) or (P_canaliculata_contig1753_8875_1).
- an sn-glycero-3-phospho-N-(acyl)ethanolamine + H2O => an N-acylethanolamine + sn-glycerol 3-phosphate + H+ in the cytosol. RXN-20557, encoded by (P_canaliculata_contig23208_11284_1 and P_canaliculata_contig14113_5299_1 and P_canaliculata_contig65752_19977_1) or (P_canaliculata_contig35474_14811_1 and P_canaliculata_contig24440_11692_1) or (P_canaliculata_contig151100_6439_1) or (P_canaliculata_contig119614_2527_1) or (P_canaliculata_contig83605_22168_1) or (P_canaliculata_contig2069_10318_1) or (P_canaliculata_contig159655_7384_1) or (P_canaliculata_contig89371_22807_1).
- an N-acylphosphatidylethanolamine + H2O => an N-acyl-1-lysophosphatidylethanolamine + a fatty acid + H+ in the cytosol. RXN-20559, encoded by (P_canaliculata_contig3707_15185_1) or (P_canaliculata_contig38485_15487_1) or (P_canaliculata_contig6952_20413_1 and P_canaliculata_contig3067_13679_1) or (P_canaliculata_contig19919_9969_1).
- 3 S-adenosyl-L-methionine + a [histone H3]-L-lysine-9 => 3 S-adenosyl-L-homocysteine + a [histone H3] N6,N6,N6-trimethyl-L-lysine-9 + 3 H+ in the cytosol. RXN-20617, encoded by (P_canaliculata_contig6550_19956_1) or (P_canaliculata_contig21238_10552_1) or (P_canaliculata_contig7140_20670_1) or (P_canaliculata_contig3300_14224_1) or (P_canaliculata_contig12503_3267_1) or (P_canaliculata_contig10611_816_1) or (P_canaliculata_contig1218_2864_1) or (P_canaliculata_contig698_20449_1) or (P_canaliculata_contig30582_13662_1) or (P_canaliculata_contig640_19776_1) or (P_canaliculata_contig18345_9270_1) or (P_canaliculata_contig17859_9042_1) or (P_canaliculata_contig1601_7460_1) or (P_canaliculata_contig8743_22585_1) or (P_canaliculata_contig10272_412_1) or (P_canaliculata_contig35908_14911_1) or (P_canaliculata_contig6711_20142_1) or (P_canaliculata_contig30645_13675_1) or (P_canaliculata_contig20240_10151_1) or (P_canaliculata_contig6805_20247_1) or (P_canaliculata_contig43817_16562_1) or (P_canaliculata_contig2407_11569_1) or (P_canaliculata_contig19505_9779_1) or (P_canaliculata_contig5535_18514_1) or (P_canaliculata_contig1218_2863_1) or (P_canaliculata_contig20860_10393_1) or (P_canaliculata_contig20021_10076_1) or (P_canaliculata_contig33214_14280_1) or (P_canaliculata_contig40399_15872_1 and P_canaliculata_contig10611_816_1) or (P_canaliculata_contig7169_20725_1) or (P_canaliculata_contig933_23337_1) or (P_canaliculata_contig15829_7245_1) or (P_canaliculata_contig5535_18511_1) or (P_canaliculata_contig20651_10303_1) or (P_canaliculata_contig4333_16478_1) or (P_canaliculata_contig6461_19850_1) or (P_canaliculata_contig38591_15510_1) or (P_canaliculata_contig10446_609_1) or (P_canaliculata_contig1565_7043_1 and P_canaliculata_contig4333_16478_1 and P_canaliculata_contig4078_15933_1) or (P_canaliculata_contig43817_16562_1 and P_canaliculata_contig151_6421_1) or (P_canaliculata_contig15829_7245_1 and P_canaliculata_contig12_2583_1) or (P_canaliculata_contig1779_8998_1) or (P_canaliculata_contig21248_10557_1) or (P_canaliculata_contig442_16643_1) or (P_canaliculata_contig99562_24065_1) or (P_canaliculata_contig12_2583_1) or (P_canaliculata_contig37445_15269_1) or (P_canaliculata_contig47144_17225_1) or (P_canaliculata_contig7017_20508_1 and P_canaliculata_contig7017_20507_1) or (P_canaliculata_contig31436_13875_1) or (P_canaliculata_contig31776_13960_1) or (P_canaliculata_contig2831_13014_1) or (P_canaliculata_contig466_17096_1) or (P_canaliculata_contig248_11818_1) or (P_canaliculata_contig65868_19984_1) or (P_canaliculata_contig269_12512_1 and P_canaliculata_contig21238_10552_1) or (P_canaliculata_contig100195_72_1 and P_canaliculata_contig100195_73_1 and P_canaliculata_contig83309_22130_1 and P_canaliculata_contig53020_18183_1) or (P_canaliculata_contig19573_9810_1) or (P_canaliculata_contig3435_14582_1) or (P_canaliculata_contig466_17096_1 and P_canaliculata_contig20860_10393_1) or (P_canaliculata_contig42_16204_1) or (P_canaliculata_contig40399_15872_1) or (P_canaliculata_contig9811_23909_1) or (P_canaliculata_contig1218_2864_1 and P_canaliculata_contig5535_18514_1) or (P_canaliculata_contig16061_7506_1 and P_canaliculata_contig6962_20431_1) or (P_canaliculata_contig7140_20670_1 and P_canaliculata_contig12503_3267_1) or (P_canaliculata_contig6711_20142_1 and P_canaliculata_contig41202_16014_1 and P_canaliculata_contig31776_13960_1) or (P_canaliculata_contig137_4763_1) or (P_canaliculata_contig84769_22276_1 and P_canaliculata_contig15829_7245_1 and P_canaliculata_contig12_2583_1) or (P_canaliculata_contig188_9468_1 and P_canaliculata_contig188_9469_1 and P_canaliculata_contig188_9466_1 and P_canaliculata_contig188_9464_1 and P_canaliculata_contig188_9463_1 and P_canaliculata_contig188_9467_1 and P_canaliculata_contig188_9462_1 and P_canaliculata_contig188_9465_1) or (P_canaliculata_contig1_8_1) or (P_canaliculata_contig1256_3356_1) or (P_canaliculata_contig38036_15395_1).
- 3 S-adenosyl-L-methionine + a [histone H3]-L-lysine-27 => a [histone H3] N6,N6,N6-trimethyl-L-lysine-27 + 3 H+ + 3 S-adenosyl-L-homocysteine in the cytosol. RXN-20618, encoded by (P_canaliculata_contig10272_412_1) or (P_canaliculata_contig30645_13675_1) or (P_canaliculata_contig12_2583_1) or (P_canaliculata_contig698_20449_1) or (P_canaliculata_contig30582_13662_1) or (P_canaliculata_contig35908_14911_1) or (P_canaliculata_contig5535_18511_1) or (P_canaliculata_contig2407_11569_1) or (P_canaliculata_contig12503_3267_1) or (P_canaliculata_contig442_16643_1) or (P_canaliculata_contig33214_14280_1) or (P_canaliculata_contig21238_10552_1) or (P_canaliculata_contig6711_20142_1) or (P_canaliculata_contig37445_15269_1) or (P_canaliculata_contig47144_17225_1) or (P_canaliculata_contig1601_7460_1) or (P_canaliculata_contig1218_2864_1) or (P_canaliculata_contig8743_22585_1) or (P_canaliculata_contig18345_9270_1) or (P_canaliculata_contig10611_816_1) or (P_canaliculata_contig6805_20247_1) or (P_canaliculata_contig19505_9779_1) or (P_canaliculata_contig43817_16562_1) or (P_canaliculata_contig6550_19956_1) or (P_canaliculata_contig20240_10151_1) or (P_canaliculata_contig20860_10393_1) or (P_canaliculata_contig4333_16478_1) or (P_canaliculata_contig7140_20670_1) or (P_canaliculata_contig5535_18514_1) or (P_canaliculata_contig3300_14224_1) or (P_canaliculata_contig20651_10303_1) or (P_canaliculata_contig7017_20508_1 and P_canaliculata_contig7017_20507_1) or (P_canaliculata_contig40399_15872_1 and P_canaliculata_contig10611_816_1) or (P_canaliculata_contig31436_13875_1) or (P_canaliculata_contig31776_13960_1) or (P_canaliculata_contig17859_9042_1) or (P_canaliculata_contig640_19776_1) or (P_canaliculata_contig1218_2863_1) or (P_canaliculata_contig7169_20725_1) or (P_canaliculata_contig15829_7245_1) or (P_canaliculata_contig2831_13014_1) or (P_canaliculata_contig466_17096_1) or (P_canaliculata_contig248_11818_1) or (P_canaliculata_contig20021_10076_1) or (P_canaliculata_contig65868_19984_1) or (P_canaliculata_contig269_12512_1 and P_canaliculata_contig21238_10552_1) or (P_canaliculata_contig100195_72_1 and P_canaliculata_contig100195_73_1 and P_canaliculata_contig83309_22130_1 and P_canaliculata_contig53020_18183_1) or (P_canaliculata_contig19573_9810_1) or (P_canaliculata_contig3435_14582_1) or (P_canaliculata_contig466_17096_1 and P_canaliculata_contig20860_10393_1) or (P_canaliculata_contig42_16204_1) or (P_canaliculata_contig10446_609_1) or (P_canaliculata_contig99562_24065_1) or (P_canaliculata_contig40399_15872_1) or (P_canaliculata_contig9811_23909_1) or (P_canaliculata_contig1218_2864_1 and P_canaliculata_contig5535_18514_1) or (P_canaliculata_contig6461_19850_1) or (P_canaliculata_contig16061_7506_1 and P_canaliculata_contig6962_20431_1) or (P_canaliculata_contig7140_20670_1 and P_canaliculata_contig12503_3267_1) or (P_canaliculata_contig6711_20142_1 and P_canaliculata_contig41202_16014_1 and P_canaliculata_contig31776_13960_1) or (P_canaliculata_contig137_4763_1) or (P_canaliculata_contig84769_22276_1 and P_canaliculata_contig15829_7245_1 and P_canaliculata_contig12_2583_1) or (P_canaliculata_contig188_9468_1 and P_canaliculata_contig188_9469_1 and P_canaliculata_contig188_9466_1 and P_canaliculata_contig188_9464_1 and P_canaliculata_contig188_9463_1 and P_canaliculata_contig188_9467_1 and P_canaliculata_contig188_9462_1 and P_canaliculata_contig188_9465_1) or (P_canaliculata_contig15829_7245_1 and P_canaliculata_contig12_2583_1) or (P_canaliculata_contig1_8_1) or (P_canaliculata_contig933_23337_1) or (P_canaliculata_contig38591_15510_1) or (P_canaliculata_contig1565_7043_1 and P_canaliculata_contig4333_16478_1 and P_canaliculata_contig4078_15933_1) or (P_canaliculata_contig43817_16562_1 and P_canaliculata_contig151_6421_1) or (P_canaliculata_contig1779_8998_1) or (P_canaliculata_contig21248_10557_1) or (P_canaliculata_contig1256_3356_1) or (P_canaliculata_contig38036_15395_1).
- 3 S-adenosyl-L-methionine + a [histone H3]-L-lysine-79 => 3 S-adenosyl-L-homocysteine + a [histone H3] N6,N6,N6-trimethyl-L-lysine-79 + 3 H+ in the cytosol. RXN-20620, encoded by (P_canaliculata_contig40399_15872_1 and P_canaliculata_contig10611_816_1) or (P_canaliculata_contig6711_20142_1) or (P_canaliculata_contig99562_24065_1) or (P_canaliculata_contig8743_22585_1) or (P_canaliculata_contig30582_13662_1) or (P_canaliculata_contig4333_16478_1) or (P_canaliculata_contig20860_10393_1) or (P_canaliculata_contig18345_9270_1) or (P_canaliculata_contig7140_20670_1) or (P_canaliculata_contig2407_11569_1) or (P_canaliculata_contig1218_2863_1) or (P_canaliculata_contig6805_20247_1) or (P_canaliculata_contig19505_9779_1) or (P_canaliculata_contig20021_10076_1) or (P_canaliculata_contig6461_19850_1) or (P_canaliculata_contig6550_19956_1) or (P_canaliculata_contig21238_10552_1) or (P_canaliculata_contig10272_412_1) or (P_canaliculata_contig3300_14224_1) or (P_canaliculata_contig12503_3267_1) or (P_canaliculata_contig10611_816_1) or (P_canaliculata_contig1218_2864_1) or (P_canaliculata_contig698_20449_1) or (P_canaliculata_contig640_19776_1) or (P_canaliculata_contig17859_9042_1) or (P_canaliculata_contig1601_7460_1) or (P_canaliculata_contig35908_14911_1) or (P_canaliculata_contig30645_13675_1) or (P_canaliculata_contig20240_10151_1) or (P_canaliculata_contig43817_16562_1) or (P_canaliculata_contig5535_18514_1) or (P_canaliculata_contig33214_14280_1) or (P_canaliculata_contig7169_20725_1) or (P_canaliculata_contig933_23337_1) or (P_canaliculata_contig15829_7245_1) or (P_canaliculata_contig5535_18511_1) or (P_canaliculata_contig20651_10303_1) or (P_canaliculata_contig38591_15510_1) or (P_canaliculata_contig10446_609_1) or (P_canaliculata_contig43817_16562_1 and P_canaliculata_contig151_6421_1) or (P_canaliculata_contig1565_7043_1 and P_canaliculata_contig4333_16478_1 and P_canaliculata_contig4078_15933_1) or (P_canaliculata_contig15829_7245_1 and P_canaliculata_contig12_2583_1) or (P_canaliculata_contig1779_8998_1) or (P_canaliculata_contig21248_10557_1) or (P_canaliculata_contig442_16643_1) or (P_canaliculata_contig12_2583_1) or (P_canaliculata_contig37445_15269_1) or (P_canaliculata_contig47144_17225_1) or (P_canaliculata_contig7017_20508_1 and P_canaliculata_contig7017_20507_1) or (P_canaliculata_contig31436_13875_1) or (P_canaliculata_contig31776_13960_1) or (P_canaliculata_contig2831_13014_1) or (P_canaliculata_contig466_17096_1) or (P_canaliculata_contig248_11818_1) or (P_canaliculata_contig65868_19984_1) or (P_canaliculata_contig269_12512_1 and P_canaliculata_contig21238_10552_1) or (P_canaliculata_contig100195_72_1 and P_canaliculata_contig100195_73_1 and P_canaliculata_contig83309_22130_1 and P_canaliculata_contig53020_18183_1) or (P_canaliculata_contig19573_9810_1) or (P_canaliculata_contig3435_14582_1) or (P_canaliculata_contig466_17096_1 and P_canaliculata_contig20860_10393_1) or (P_canaliculata_contig42_16204_1) or (P_canaliculata_contig40399_15872_1) or (P_canaliculata_contig9811_23909_1) or (P_canaliculata_contig1218_2864_1 and P_canaliculata_contig5535_18514_1) or (P_canaliculata_contig16061_7506_1 and P_canaliculata_contig6962_20431_1) or (P_canaliculata_contig7140_20670_1 and P_canaliculata_contig12503_3267_1) or (P_canaliculata_contig6711_20142_1 and P_canaliculata_contig41202_16014_1 and P_canaliculata_contig31776_13960_1) or (P_canaliculata_contig137_4763_1) or (P_canaliculata_contig84769_22276_1 and P_canaliculata_contig15829_7245_1 and P_canaliculata_contig12_2583_1) or (P_canaliculata_contig188_9468_1 and P_canaliculata_contig188_9469_1 and P_canaliculata_contig188_9466_1 and P_canaliculata_contig188_9464_1 and P_canaliculata_contig188_9463_1 and P_canaliculata_contig188_9467_1 and P_canaliculata_contig188_9462_1 and P_canaliculata_contig188_9465_1) or (P_canaliculata_contig1_8_1) or (P_canaliculata_contig1256_3356_1) or (P_canaliculata_contig38036_15395_1).
- protoheme + geranylgeranyl diphosphate + H2O => ferroheme oP2 + diphosphate in the cytosol. RXN-20645, encoded by (P_canaliculata_contig154_6770_1) or (P_canaliculata_contig29_13188_1).
- a phytosphingosine + ATP => a phytosphingosine 1-phosphate + ADP + H+ in the cytosol. RXN-20648, encoded by (P_canaliculata_contig692_20389_1) or (P_canaliculata_contig28_12892_1).
- H2O + 2-hydroxy-dADP => 2-hydroxy-dAMP + phosphate + H+ in the cytosol. RXN-20669, encoded by (P_canaliculata_contig12177_2858_1) or (P_canaliculata_contig7594_21200_1) or (P_canaliculata_contig22566_11035_1).
- a reduced glutaredoxin + an organic hydroperoxide => an oxidized glutaredoxin + H2O + an alcohol in the cytosol. RXN-20687, encoded by (P_canaliculata_contig336_14399_1) or (P_canaliculata_contig20289_10169_1) or (P_canaliculata_contig8459_22259_1) or (P_canaliculata_contig15330_6700_1) or (P_canaliculata_contig1745_8821_1) or (P_canaliculata_contig23687_11435_1) or (P_canaliculata_contig1745_8821_1 and P_canaliculata_contig1745_8820_1) or (P_canaliculata_contig34936_14683_1 and P_canaliculata_contig50980_17850_1) or (P_canaliculata_contig8037_21769_1) or (P_canaliculata_contig20289_10169_1 and P_canaliculata_contig8037_21769_1) or (P_canaliculata_contig144892_5728_1) or (P_canaliculata_contig47_17194_1) or (P_canaliculata_contig20289_10169_1 and P_canaliculata_contig23687_11435_1 and P_canaliculata_contig8037_21769_1) or (P_canaliculata_contig8973_22849_1).
- a [lipoyl-carrier protein]-N6-[(R)-dihydrolipoyl]-L-lysine + an organic hydroperoxide => a [lipoyl-carrier protein]-N6-[(R)-lipoyl]-L-lysine + H2O + an alcohol in the cytosol. RXN-20690, encoded by (P_canaliculata_contig1745_8821_1 and P_canaliculata_contig1745_8820_1) or (P_canaliculata_contig20289_10169_1 and P_canaliculata_contig8037_21769_1) or (P_canaliculata_contig23687_11435_1) or (P_canaliculata_contig336_14399_1) or (P_canaliculata_contig8037_21769_1) or (P_canaliculata_contig1745_8821_1) or (P_canaliculata_contig8459_22259_1) or (P_canaliculata_contig15330_6700_1) or (P_canaliculata_contig20289_10169_1) or (P_canaliculata_contig34936_14683_1 and P_canaliculata_contig50980_17850_1) or (P_canaliculata_contig144892_5728_1) or (P_canaliculata_contig47_17194_1) or (P_canaliculata_contig20289_10169_1 and P_canaliculata_contig23687_11435_1 and P_canaliculata_contig8037_21769_1) or (P_canaliculata_contig8973_22849_1).
- 2 a siderophore-bound Fe(III) + NADH + H+ => 2 a siderophore + NAD+ + 2 Fe2+ in the cytosol. RXN-20768, encoded by (P_canaliculata_contig419_16181_1) or (P_canaliculata_contig30685_13685_1) or (P_canaliculata_contig3661_15095_1 and P_canaliculata_contig766_21288_1) or (P_canaliculata_contig18229_9233_1) or (P_canaliculata_contig203_10186_1).
- ATP [cytosol] + an oligomycin [cytosol] + H2O [cytosol] => ADP [cytosol] + phosphate [cytosol] + an oligomycin [extracellular]. RXN-20868, encoded by (P_canaliculata_contig1577_7181_1) or (P_canaliculata_contig58_18891_1) or (P_canaliculata_contig5414_18333_1).
- ampicillin + H2O => (4S)-2-[(S)-[(2R)-2-amino-2-phenylacetamido](carboxylato)methyl]-5,5-dimethyl-1,3-thiazolidine-4-carboxylate + H+ in the cytosol. RXN-20894, encoded by P_canaliculata_contig61201_19407_1.
- a (2E,4E)-2,4-dienoyl-CoA + NADPH + H+ => a (2E)-2-enoyl-CoA + NADP+ in the cytosol. 2,4-dienoyl-CoA reductase (NADPH), encoded by (P_canaliculata_contig4383_16564_1 and P_canaliculata_contig18777_9453_1) or (P_canaliculata_contig28891_13157_1) or (P_canaliculata_contig18777_9453_1).
- a (2E,4Z)-2,4-dienoyl-CoA + NADPH + H+ => a (2E)-2-enoyl-CoA + NADP+ in the cytosol. RXN-20995, encoded by (P_canaliculata_contig4383_16564_1 and P_canaliculata_contig18777_9453_1) or (P_canaliculata_contig28891_13157_1) or (P_canaliculata_contig18777_9453_1).
- 1-piperideine-2-carboxylate + H+ <=> 1,4,5,6-tetrahydropyridine-2-carboxylate in the cytosol. RXN-21031, no gene assigned.
- prostaglandin H2 + NADPH + H+ => prostaglandin F2α + NADP+ in the cytosol. RXN-21136, encoded by P_canaliculata_contig48901_17507_1.
- bleomycin B2 + H2O => deamido-bleomycin B2 + ammonium in the cytosol. RXN-21219, encoded by P_canaliculata_contig15622_7002_1.
- bleomycin A2 + H2O => deamido-bleomycin A2 + ammonium in the cytosol. RXN-21220, encoded by P_canaliculata_contig15622_7002_1.
- hydroxypyruvate + CoA + NAD+ => glycolyl-CoA + CO2 + NADH in the cytosol. RXN-21229, encoded by (P_canaliculata_contig12_2583_1) or (P_canaliculata_contig18809_9473_1) or (P_canaliculata_contig59074_19100_1).
- glycolyl-CoA + L-carnitine <=> O-glycolyl-L-carnitine + CoA in the cytosol. RXN-21226, encoded by (P_canaliculata_contig21083_10483_1) or (P_canaliculata_contig36_14942_1) or (P_canaliculata_contig21083_10483_1 and P_canaliculata_contig22331_10949_1).
- glycolyl-CoA + H2O + oxaloacetate => 1,2-dihydroxypropane-1,2,3-tricarboxylate + CoA + H+ in the cytosol. citrate synthase, encoded by (P_canaliculata_contig988_23993_1 and P_canaliculata_contig766_21289_1) or (P_canaliculata_contig20221_10143_1 and P_canaliculata_contig988_23993_1 and P_canaliculata_contig766_21289_1).
- a 6,7-dihydropteridine => a 7,8-dihydropteridine in the cytosol. RXN-21230, no gene assigned.
- a purine base lesion in DNA + H2O => a [DNA]-nucleotide-3'-phosphate + a 5'-phospho-[DNA] + 4-oxo-2-pentenal + a modified nucleobase in the cytosol. oxidized purine nucleobase lesion DNA N-glycosylase, encoded by (P_canaliculata_contig2318_11272_1) or (P_canaliculata_contig110_1304_1) or (P_canaliculata_contig24588_11743_1) or (P_canaliculata_contig146391_5876_1) or (P_canaliculata_contig2318_11272_1 and P_canaliculata_contig114_1794_1).
- chlorophyllide a2 + 2 dioxygen + 2 NADPH + 2 H+ => chlorophyllide b2 + 3 H2O + 2 NADP+ in the cytosol. RXN-21287, encoded by (P_canaliculata_contig7133_20663_1) or (P_canaliculata_contig7798_21487_1 and P_canaliculata_contig1462_5859_1 and P_canaliculata_contig1695_8453_1) or (P_canaliculata_contig5871_19023_1).
- glutaramate + H2O => glutarate + ammonium in the cytosol. RXN-21417, encoded by (P_canaliculata_contig42410_16297_1) or (P_canaliculata_contig18731_9428_1) or (P_canaliculata_contig407_15921_1) or (P_canaliculata_contig203_10177_1) or (P_canaliculata_contig2147_10625_1) or (P_canaliculata_contig2147_10625_1 and P_canaliculata_contig18731_9428_1) or (P_canaliculata_contig407_15921_1 and P_canaliculata_contig203_10177_1) or (P_canaliculata_contig203_10176_1) or (P_canaliculata_contig10659_878_1).
- N-acetyl-β-D-glucosaminyl-(1 → 4)-N-acetyl-β-D-muramate + H2O => N-acetyl-β-D-glucosamine + N-acetyl-D-muramate in the cytosol. RXN-21432, encoded by P_canaliculata_contig249_11865_1.
- (2E,6E)-farnesyl diphosphate + 7 3-methylbut-3-en-1-yl diphosphate => di-trans,poly-cis-decaprenyl diphosphate + 7 diphosphate in the cytosol. decaprenyl synthase, encoded by (P_canaliculata_contig1413_5314_1) or (P_canaliculata_contig10305_439_1) or (P_canaliculata_contig192_9666_1).
- (2E,6E)-farnesyl diphosphate + 6 3-methylbut-3-en-1-yl diphosphate => di-trans,poly-cis-nonaprenyl diphosphate + 6 diphosphate in the cytosol. RXN-21510, encoded by (P_canaliculata_contig1413_5314_1) or (P_canaliculata_contig10305_439_1) or (P_canaliculata_contig192_9666_1).
- (4Z,7Z,10Z,13Z,16Z,19Z)-docosahexaenoate + CoA + ATP => (4Z,7Z,10Z,13Z,16Z,19Z)-docosahexaenoyl-CoA + diphosphate + AMP in the cytosol. RXN-21762, encoded by P_canaliculata_contig4470_16763_1 and P_canaliculata_contig6_19247_1.
- α-L-fucopyranosyl-(1→6)-D-galactopyranose + H2O => L-fucopyranose + Galactose in the cytosol. RXN-21816, encoded by (P_canaliculata_contig134353_4412_1) or (P_canaliculata_contig299_13442_1).
- a 5'-phospho-[polynucleotide] + H2O => a polynucleotide + phosphate in the cytosol. RXN-21861, encoded by P_canaliculata_contig40147_15822_1.
- angiotensin-2 + H2O => angiotensin-3 + L-aspartate in the cytosol. RXN-21987, encoded by P_canaliculata_contig28001_12909_1 and P_canaliculata_contig801_21736_1.
- 2-[(2'-methylsulfanyl)ethyl]malate => 3-[(2'-methylsulfanyl)ethyl]malate in the cytosol. 2-(2'-methylthio)ethylmalate hydroxymutase, encoded by (P_canaliculata_contig147989_6064_1 and P_canaliculata_contig3798_15377_1) or (P_canaliculata_contig3798_15377_1).
- Nω-phosphocreatine => creatinine + phosphate in the cytosol. rxn05129, no gene assigned.
- Nω-phosphocreatine => creatinine phosphate + H2O in the cytosol. RXN-22062, no gene assigned.
- creatinine phosphate + H2O => creatinine + phosphate in the cytosol. RXN-22063, no gene assigned.
- GDP-α-D-glucose + α-D-mannose 1-phosphate => α-D-glucopyranose 1-phosphate + GDP-α-D-mannose in the cytosol. RXN-22065, encoded by P_canaliculata_contig1395_5075_1.
- arachidonoyl-CoA + L-carnitine => O-arachidonyl-L-carnitine + CoA in the cytosol. RXN-22185, encoded by (P_canaliculata_contig27900_12865_1) or (P_canaliculata_contig52406_18101_1) or (P_canaliculata_contig4224_16271_1) or (P_canaliculata_contig52406_18101_1 and P_canaliculata_contig27900_12865_1).
- hydrosulfide <=> S2- + H+ in the cytosol. RXN-22287, no gene assigned.
- arsenite <=> H+ + arsenite2- in the cytosol. RXN-22316, no gene assigned.
- arsenite2- <=> arsenite3- + H+ in the cytosol. RXN-22317, no gene assigned.
- antimonous acid <=> antimonite + 3 H+ in the cytosol. RXN-22328, no gene assigned.
- methylarsonic acid <=> methylarsonate + H+ in the cytosol. RXN-22348, no gene assigned.
- dimethylarsinic acid <=> cacodylate + H+ in the cytosol. RXN-22349, no gene assigned.
- ATP [cytosol] + a penicillin [cytosol] + H2O [cytosol] => ADP [cytosol] + a penicillin [extracellular] + phosphate [cytosol] + H+ [cytosol]. RXN-22383, encoded by (P_canaliculata_contig58_18891_1) or (P_canaliculata_contig5414_18333_1) or (P_canaliculata_contig1577_7181_1).
- ATP [cytosol] + a macrolide antibiotic [cytosol] + H2O [cytosol] => ADP [cytosol] + a macrolide antibiotic [extracellular] + phosphate [cytosol] + H+ [cytosol]. RXN-22384, encoded by (P_canaliculata_contig58_18891_1) or (P_canaliculata_contig5414_18333_1) or (P_canaliculata_contig1577_7181_1).
- dihydrogen phosphate <=> phosphate + H+ in the cytosol. RXN-22388, no gene assigned.
- ATP [cytosol] + antimonous acid [cytosol] + H2O [cytosol] => ADP [cytosol] + phosphate [cytosol] + antimonous acid [extracellular] + H+ [cytosol]. ATPase-coupled arsenite transmembrane transporter, encoded by (P_canaliculata_contig23618_11414_1) or (P_canaliculata_contig20308_10192_1) or (P_canaliculata_contig7455_21052_1) or (P_canaliculata_contig408_15940_1) or (P_canaliculata_contig20308_10192_1 and P_canaliculata_contig408_15940_1).
- 3'-sialyllactose + H2O => lactose + N-acetylneuraminate in the cytosol. RXN-22452, encoded by (P_canaliculata_contig119555_2518_1) or (P_canaliculata_contig66457_20062_1) or (P_canaliculata_contig73210_20885_1).
- lactose <=> epilactose in the cytosol. RXN-15709, encoded by P_canaliculata_contig143402_5577_1.
- (2S)-2-amino-4-pentenoate + H2O + dioxygen => 2-oxopent-4-enoate + ammonium + hydrogen peroxide in the cytosol. RXN-22500, encoded by P_canaliculata_contig46937_17169_1.
- hydroxyacetone + NADPH + H+ => (S)-propane-1,2-diol + NADP+ in the cytosol. RXN-22516, encoded by P_canaliculata_contig7124_20655_1.
- a peptidoglycan + H2O => a peptidoglycan with N-acetyl-β-D-glucosamine at the reducing end + a peptidoglycan with N-acetylmuramoyl-pentapeptide at the non-reducing end in the cytosol. RXN-22591, encoded by P_canaliculata_contig249_11865_1.
- UDP-N-acetyl-α-D-muramoyl-L-alanyl-γ-D-glutamyl-meso-2,6-diaminopimelate + D-alanyl-D-lactate + ATP => UDP-N-acetyl-α-D-muramoyl-L-alanyl-γ-D-glutamyl-meso-2,6-diaminopimeloyl-D-alanyl-D-lactate + ADP + phosphate + H+ in the cytosol. RXN-22608, encoded by P_canaliculata_contig151719_6517_1.
- UDP-N-acetyl-α-D-muramoyl-L-alanyl-γ-D-glutamyl-meso-2,6-diaminopimeloyl-D-alanyl-D-lactate + di-trans,octa-cis-undecaprenyl phosphate => Und-PP-Mur2Ac-L-Ala-γ-D-Glu-DAP-D-Ala-D-Lac + UMP in the cytosol. RXN-22610, encoded by (P_canaliculata_contig60561_19335_1 and P_canaliculata_contig20472_10253_1) or (P_canaliculata_contig148629_6145_1).
- Und-PP-Mur2Ac-L-Ala-γ-D-Glu-DAP-D-Ala-D-Lac + UDP-N-acetyl-α-D-glucosamine => β-D-GlcNAc-(1→4)-Mur2Ac(oyl-L-Ala-γ-D-Glu-DAP-D-Ala-D-Lac)-PP-Und + UDP + H+ in the cytosol. RXN-22611, encoded by P_canaliculata_contig123219_3049_1.
- β-D-GlcNAc-(1→4)-Mur2Ac(oyl-L-Ala-γ-D-Glu-DAP-D-Ala-D-Lac)-PP-Und + H2O => ditrans,octacis-undecaprenyldiphospho-N-acetyl-(N-acetylglucosaminyl)muramate + L-alanyl-γ-D-glutamyl-meso-2,6-diaminopimeloyl-D-alanyl-D-lactate + H+ in the cytosol. RXN-22613, encoded by P_canaliculata_contig171149_8665_1.
- a peptidoglycan (L. plantarum) + H2O => a peptidoglycan with N-acetyl-β-D-glucosamine at the reducing end (L. plantarum) + a peptidoglycan with N-acetylmuramoyl-pentadepsipeptide at the non-reducing end (L. plantarum) in the cytosol. RXN-22612, encoded by P_canaliculata_contig249_11865_1.
- UDP-N-acetyl-α-D-glucosamine + a lipid I => a lipid II + UDP + H+ in the cytosol. UDP-N-acetyl-D-glucosamine:N-acetylmuramoyl-pentapeptide-diphosphoundecaprenol 4-beta-N-acetylglucosaminlytransferase, encoded by P_canaliculata_contig123219_3049_1.
- a lipid II + H2O => ditrans,octacis-undecaprenyldiphospho-N-acetyl-(N-acetylglucosaminyl)muramate + a peptidoglycan pentapeptide in the cytosol. N-acetylmuramic acid L-alanine amidase, encoded by P_canaliculata_contig171149_8665_1.
- a (2E)-unsaturated fatty acid + a soluble [acyl-carrier protein] + ATP => diphosphate + a (2E)-unsaturated fatty acyl-[acp] + AMP in the cytosol. medium-chain fatty acid-CoA ligase, encoded by (P_canaliculata_contig4470_16763_1 and P_canaliculata_contig6_19247_1) or (P_canaliculata_contig2313_11256_1).
- a (3R)-3-isocyanyl-fatty acid + a soluble [acyl-carrier protein] + ATP => a (3R)-3-isocyanyl-fatty acyl-[acp] + AMP + diphosphate in the cytosol. medium-chain fatty acid-CoA ligase, encoded by (P_canaliculata_contig4470_16763_1 and P_canaliculata_contig6_19247_1) or (P_canaliculata_contig2313_11256_1).
- folate + NADPH + H+ => 7,8-dihydrofolate monoglutamate + NADP+ in the cytosol. Dihydrofolate:NADP+ oxidoreductase, encoded by (P_canaliculata_contig7753_21422_1) or (P_canaliculata_contig858_22397_1 and P_canaliculata_contig29_13193_1) or (P_canaliculata_contig447_16754_1) or (P_canaliculata_contig484_17428_1) or (P_canaliculata_contig151573_6496_1) or (P_canaliculata_contig858_22397_1) or (P_canaliculata_contig40_15797_1).
- 7,8-dihydrofolate monoglutamate + NADPH + H+ => 5,6,7,8-tetrahydrofolate + NADP+ in the cytosol. 5,6,7,8-Tetrahydrofolate:NADP+ oxidoreductase, encoded by (P_canaliculata_contig484_17428_1) or (P_canaliculata_contig7753_21422_1) or (P_canaliculata_contig858_22397_1) or (P_canaliculata_contig151573_6496_1) or (P_canaliculata_contig447_16754_1) or (P_canaliculata_contig858_22397_1 and P_canaliculata_contig29_13193_1) or (P_canaliculata_contig40_15797_1).
- D-erythrose 4-phosphate <=> D-threose 4-phosphate in the cytosol. RXN-22715, encoded by (P_canaliculata_contig31857_13970_1 and P_canaliculata_contig2251_11015_1) or (P_canaliculata_contig31857_13970_1) or (P_canaliculata_contig20080_10087_1).
- prenyl phosphate + ATP => prenyl diphosphate + ADP in the cytosol. RXN-22773, encoded by P_canaliculata_contig12960_3832_1.
- a reduced [NADPH-hemoprotein reductase] + 6-deoxo-28-norcathasterone + dioxygen => an oxidized [NADPH-hemoprotein reductase] + 6-deoxo-28-norteasterone + H2O in the cytosol. RXN-22860, encoded by P_canaliculata_contig1461_5840_1 and P_canaliculata_contig81119_21869_1.
- 28-norcathasterone + dioxygen + a reduced [NADPH-hemoprotein reductase] => 28-norteasterone + H2O + an oxidized [NADPH-hemoprotein reductase] in the cytosol. RXN-22865, encoded by P_canaliculata_contig1461_5840_1 and P_canaliculata_contig81119_21869_1.
- S-adenosyl-L-methionine + a pseudouridine in rRNA => an N1-methyl-pseudouridine in rRNA + H+ + S-adenosyl-L-homocysteine in the cytosol. RXN-22909, encoded by P_canaliculata_contig2474_11789_1.
- 2-dehydropantoate + NADH + H+ => (S)-pantoate + NAD+ in the cytosol. 2-dehydropantoate 2-reductase, encoded by (P_canaliculata_contig10428_586_1) or (P_canaliculata_contig625_19576_1) or (P_canaliculata_contig5014_17733_1) or (P_canaliculata_contig20957_10439_1) or (P_canaliculata_contig36776_15120_1) or (P_canaliculata_contig20957_10439_1 and P_canaliculata_contig59156_19105_1) or (P_canaliculata_contig1645_7897_1) or (P_canaliculata_contig123_3028_1) or (P_canaliculata_contig1903_9596_1).
- S-geranylgeranyl-L-cysteine + dioxygen + H2O => geranylgeranal + L-cysteine + hydrogen peroxide in the cytosol. RXN-22920, encoded by P_canaliculata_contig9183_23162_1.
- geranylgeranyl diphosphate + a protein that ends with a CaaL sequence => a geranylgeranylated protein that ends with a CaaL sequence + diphosphate in the cytosol. GGTase-I, encoded by (P_canaliculata_contig31640_13932_1) or (P_canaliculata_contig7032_20519_1) or (P_canaliculata_contig6590_19988_1).
- UDP-α-D-glucose + NADPH + H+ => UDP-β-L-rhamnose + NADP+ + H2O in the cytosol. UDP-L-rhamnose synthase, encoded by (P_canaliculata_contig8536_22336_1) or (P_canaliculata_contig3514_14744_1).
- dioxygen + 2 a reduced ferredoxin [iron-sulfur] cluster + pheophorbide a + 2 H+ => red chlorophyll catabolite + 2 an oxidized ferredoxin [iron-sulfur] cluster in the cytosol. pheophorbide-a,NADPH:oxygen oxidoreductase (biladiene-forming), encoded by (P_canaliculata_contig7798_21487_1 and P_canaliculata_contig1462_5859_1 and P_canaliculata_contig1695_8453_1) or (P_canaliculata_contig5871_19023_1) or (P_canaliculata_contig7798_21487_1) or (P_canaliculata_contig1695_8453_1) or (P_canaliculata_contig1462_5859_1).
- 4a-hydroxy-L-erythro-5,6,7,8-tetrahydrobiopterin => (6R)-L-erythro-6,7-dihydrobiopterin + H2O in the cytosol. (6R)-6-(L-erythro-1,2-dihydroxypropyl)-5,6,7,8-tetrahydro-4a-hydroxypterin hydro-lyase [(6R)-6-(L-erythro-1,2-dihydroxypropyl)-7,8-dihydro-6H-pterin-forming], encoded by (P_canaliculata_contig1762_8939_1) or (P_canaliculata_contig13350_4314_1) or (P_canaliculata_contig7777_21450_1).
- (6R)-L-erythro-6,7-dihydrobiopterin => L-erythro-7,8-dihydrobiopterin in the cytosol. RXN-21000, no gene assigned.
- S-(2-hydroxyacyl)glutathione + H2O => glutathione + a 2-hydroxy carboxylate + H+ in the cytosol. RXN-7919, encoded by (P_canaliculata_contig17267_8754_1) or (P_canaliculata_contig8279_22044_1) or (P_canaliculata_contig128_3632_1) or (P_canaliculata_contig142797_5490_1).
- O-phosphoethanolamine + H2O => ethanolamine + phosphate in the cytosol. Phosphoethanolamine phosphohydrolase, encoded by (predicted_F_serratus_M_contig91_20505_1_vs_P-canaliculata_contig5999) or (predicted_A_nodosum_M_contig396_26_1_vs_P-canaliculata_contig5999) or (predicted_S_polyschides_M_contig2915_9773_1_vs_P-canaliculata_contig5999).
- a 9-cis-epoxycarotenoid + dioxygen => 2-cis,4-trans-xanthoxin + a 12'-apo-carotenal in the cytosol. 9-cis-epoxycarotenoid dioxygenase, encoded by (P_canaliculata_contig16689_8171_1 and P_canaliculata_contig5744_18822_1 and P_canaliculata_contig1854_9346_1 and P_canaliculata_contig16689_8170_1 and P_canaliculata_contig40668_15914_1) or (P_canaliculata_contig1854_9346_1 and P_canaliculata_contig16689_8170_1 and P_canaliculata_contig5744_18822_1) or (P_canaliculata_contig16689_8170_1) or (P_canaliculata_contig1854_9346_1 and P_canaliculata_contig5744_18822_1) or (P_canaliculata_contig16689_8171_1) or (P_canaliculata_contig1854_9346_1) or (P_canaliculata_contig5744_18822_1).
- 9-cis-violaxanthin + dioxygen => 2-cis,4-trans-xanthoxin + (3S,5R,6S)-5,6-epoxy-3-hydroxy-5,6-dihydro-12'-apo-β-caroten-12'-al in the cytosol. 9-cis-epoxycarotenoid dioxygenase, encoded by (P_canaliculata_contig16689_8171_1 and P_canaliculata_contig5744_18822_1 and P_canaliculata_contig1854_9346_1 and P_canaliculata_contig16689_8170_1 and P_canaliculata_contig40668_15914_1) or (P_canaliculata_contig1854_9346_1 and P_canaliculata_contig16689_8170_1 and P_canaliculata_contig5744_18822_1) or (P_canaliculata_contig16689_8170_1) or (P_canaliculata_contig1854_9346_1 and P_canaliculata_contig5744_18822_1) or (P_canaliculata_contig16689_8171_1) or (P_canaliculata_contig1854_9346_1) or (P_canaliculata_contig5744_18822_1).
- histidinol + 2 NAD+ + H2O => L-histidine + 2 NADH + 3 H+ in the cytosol. L-Histidinol:NAD+ oxidoreductase, encoded by (P_canaliculata_contig1229_3003_1) or (P_canaliculata_contig68_20241_1) or (P_canaliculata_contig203_10180_1).
- S-adenosyl-L-methionine + L-histidine => Nα-methyl-L-histidine + S-adenosyl-L-homocysteine + H+ in the cytosol. RXN-14438, encoded by P_canaliculata_contig40619_15908_1.
- S-adenosyl-L-methionine + Nα-methyl-L-histidine => Nα,Nα-dimethyl-L-histidine + S-adenosyl-L-homocysteine + H+ in the cytosol. S-adenosyl-L-methionine:Nalpha-methyl-L-histidine Nalpha-methyltransferase, encoded by P_canaliculata_contig40619_15908_1.